Shewanella putrefaciens FDAARGOS_681

Carbohydrate-active enzymes of this genome, by CAZy family (locus or protein name [GenBank protein]).
Taxonomy ID: 24
Lineage: cellular organisms; Bacteria; Pseudomonadati; Pseudomonadota; Gammaproteobacteria; Alteromonadales; Shewanellaceae; Shewanella
Glycoside Hydrolases (GH) in 27 proteins; GlycosylTransferases (GT) in 24 proteins; Carbohydrate Esterases (CE) in 2 proteins; Carbohydrate-Binding Modules (CBM) in 9 proteins

GH3 (1): FOB89_12665 (NagZ) [QGS49694.1]
GH20 (1): FOB89_18340 [QGS50733.1]
GH23 (3): FOB89_12985 [QGS49754.1]; FOB89_02585 [QGS47871.1]; FOB89_10175 (MltF) [QGS49244.1]
GH23+CBM50+CBM50 (1): FOB89_06955 [QGS48669.1]
GH23+CBM50+CBM50+CBM50 (1): FOB89_14715 [QGS50068.1]
GH43 (5): FOB89_13235 [QGS49803.1]; FOB89_13195 [QGS49795.1]; FOB89_13275 [QGS49810.1]; FOB89_13255 [QGS51317.1]; FOB89_13245 [QGS49805.1]
GH43+CBMnc+CBM13 (1): FOB89_13260 [QGS49807.1]
GH73 (1): FOB89_10455 (FlgJ) [QGS49297.1]
GH77 (1): FOB89_17475 (MalQ) [QGS50570.1]
GH103 (2): FOB89_11930 [QGS51305.1]; FOB89_08925 (MltB) [QGS49030.1]
GH109 (1): FOB89_11035 [QGS49392.1]
GH186 (3): FOB89_08130 [QGS51267.1]; FOB89_11830 [QGS49537.1]; FOB89_13105 [QGS49777.1]
GHnc (4): FOB89_13780 [QGS49902.1]; FOB89_18525 [QGS50769.1]; FOB89_08920 [QGS49029.1]; FOB89_12440 (MltG) [QGS49651.1]
GT1 (1): FOB89_00470 [QGS47504.1]
GT2 (7): FOB89_10750 [QGS49351.1]; FOB89_10735 [QGS49348.1]; FOB89_00860 [QGS47569.1]; FOB89_10755 [QGS49352.1]; FOB89_10740 [QGS49349.1]; FOB89_13110 (MdoH) [QGS49778.1]; FOB89_03670 [QGS48070.1]
GT4 (1): FOB89_10725 [QGS49346.1]
GT5 (1): FOB89_17450 [QGS51348.1]
GT9 (1): FOB89_03645 [QGS48066.1]
GT19 (1): FOB89_16910 (LpxB) [QGS50462.1]
GT25 (1): FOB89_03650 [QGS48067.1]
GT28 (1): FOB89_00625 (MurG) [QGS47526.1]
GT30 (1): FOB89_03635 [QGS48064.1]
GT35 (1): FOB89_17460 (GlgP) [QGS50568.1]
GT51 (3): FOB89_07940 (MtgA) [QGS48853.1]; FOB89_04600 [QGS48240.1]; FOB89_20470 (MrcB) [QGS51366.1]
GT104 (1): FOB89_14150 (EarP) [QGS49970.1]
GT119 (2): FOB89_00630 (FtsW) [QGS51196.1]; FOB89_08930 (RodA) [QGS49031.1]
GT130 (1): FOB89_10745 [QGS49350.1]
GTnc (1): FOB89_10260 (PseG) [QGS49260.1]
CE9 (1): FOB89_18325 (NagA) [QGS50731.1]
CE11 (1): FOB89_00600 (LpxC) [QGS47521.1]
CBM48+GH13 (2): FOB89_17470 (GlgB) [QGS51349.1]; FOB89_17465 (GlgX) [QGS50569.1]
CBM50 (3): FOB89_02970 [QGS47939.1]; FOB89_09575 [QGS49146.1]; FOB89_06825 [QGS48645.1]